Peptidoglycan biosynthesis in Ancylobacter tetraedralis

Class: Cell wall biogenesis. Proteins placed by automatic annotation (unreviewed entries).

Member: D-alanine--D-alanine ligase (EC 6.3.2.4). Genes: ddl (FHS55_000677, A0A839Z566), ddl (FHS55_003102, A0A839ZCG1)
  2 D-alanine + ATP = D-alanyl-D-alanine + ADP + phosphate + H(+) [RHEA:11224]
Member: UDP-N-acetylmuramate dehydrogenase (EC 1.3.1.98). Genes: murB (FHS55_003103, A0A839ZCI3)
  UDP-N-acetyl-alpha-D-muramate + NADP(+) = UDP-N-acetyl-3-O-(1-carboxyvinyl)-alpha-D-glucosamine + NADPH + H(+) [RHEA:12248]
Member: glutamate racemase (EC 5.1.1.3). Genes: murI (FHS55_002068, A0A839Z9R6)
  L-glutamate = D-glutamate [RHEA:12813]
Member: UDP-N-acetylmuramoyl-L-alanine--D-glutamate ligase (EC 6.3.2.9). Genes: murD (FHS55_003108, A0A839ZCU5)
  UDP-N-acetyl-alpha-D-muramoyl-L-alanine + D-glutamate + ATP = UDP-N-acetyl-alpha-D-muramoyl-L-alanyl-D-glutamate + ADP + phosphate + H(+) [RHEA:16429]
Member: UDP-N-acetylglucosamine 1-carboxyvinyltransferase (EC 2.5.1.7). Genes: murA (FHS55_000095, A0A839Z1M9)
  phosphoenolpyruvate + UDP-N-acetyl-alpha-D-glucosamine = UDP-N-acetyl-3-O-(1-carboxyvinyl)-alpha-D-glucosamine + phosphate [RHEA:18681]
Member: UDP-N-acetylmuramate--L-alanine ligase (EC 6.3.2.8). Genes: murC (FHS55_003104, A0A839ZCW0)
  UDP-N-acetyl-alpha-D-muramate + L-alanine + ATP = UDP-N-acetyl-alpha-D-muramoyl-L-alanine + ADP + phosphate + H(+) [RHEA:23372]
Member: UDP-N-acetylmuramoyl-L-alanyl-D-glutamate--2,6-diaminopimelate ligase (EC 6.3.2.13). Genes: murE (FHS55_003112, A0A839ZCG8)
  UDP-N-acetyl-alpha-D-muramoyl-L-alanyl-D-glutamate + meso-2,6-diaminopimelate + ATP = UDP-N-acetyl-alpha-D-muramoyl-L-alanyl-gamma-D-glutamyl-meso-2,6-diaminopimelate + ADP + phosphate + H(+) [RHEA:23676]
Member: peptidoglycan glycosyltransferase (EC 2.4.99.28). Genes: FHS55_000370 (A0A839YZ37), FHS55_000706 (A0A839Z6C0), FHS55_000916 (A0A839Z6V7), mtgA (FHS55_002837, A0A839ZBZ2), FHS55_003736 (A0A839ZEP5)
  [GlcNAc-(1->4)-Mur2Ac(oyl-L-Ala-gamma-D-Glu-L-Lys-D-Ala-D-Ala)](n)-di-trans,octa-cis-undecaprenyl diphosphate + beta-D-GlcNAc-(1->4)-Mur2Ac(oyl-L-Ala-gamma-D-Glu-L-Lys-D-Ala-D-Ala)-di-trans,octa-cis-undecaprenyl diphosphate = [GlcNAc-(1->4)-Mur2Ac(oyl-L-Ala-gamma-D-Glu-L-Lys-D-Ala-D-Ala)](n+1)-di-trans,octa-cis-undecaprenyl diphosphate + di-trans,octa-cis-undecaprenyl diphosphate + H(+) [RHEA:23708]
Member: UDP-N-acetylmuramoyl-tripeptide--D-alanyl-D-alanine ligase (EC 6.3.2.10). Genes: murF (FHS55_003111, A0A839ZCP3)
  D-alanyl-D-alanine + UDP-N-acetyl-alpha-D-muramoyl-L-alanyl-gamma-D-glutamyl-meso-2,6-diaminopimelate + ATP = UDP-N-acetyl-alpha-D-muramoyl-L-alanyl-gamma-D-glutamyl-meso-2,6-diaminopimeloyl-D-alanyl-D-alanine + ADP + phosphate + H(+) [RHEA:28374]
Member: phospho-N-acetylmuramoyl-pentapeptide-transferase (EC 2.7.8.13). Genes: mraY (FHS55_003110, A0A839ZCQ4)
  UDP-N-acetyl-alpha-D-muramoyl-L-alanyl-gamma-D-glutamyl-meso-2,6-diaminopimeloyl-D-alanyl-D-alanine + di-trans,octa-cis-undecaprenyl phosphate = di-trans,octa-cis-undecaprenyl diphospho-N-acetyl-alpha-D-muramoyl-L-alanyl-D-glutamyl-meso-2,6-diaminopimeloyl-D-alanyl-D-alanine + UMP [RHEA:28386]
Member: undecaprenyldiphospho-muramoylpentapeptide beta-N-acetylglucosaminyltransferase (EC 2.4.1.227). Genes: murG (FHS55_003105, A0A839ZCJ2)
  di-trans,octa-cis-undecaprenyl diphospho-N-acetyl-alpha-D-muramoyl-L-alanyl-D-glutamyl-meso-2,6-diaminopimeloyl-D-alanyl-D-alanine + UDP-N-acetyl-alpha-D-glucosamine = di-trans,octa-cis-undecaprenyl diphospho-[N-acetyl-alpha-D-glucosaminyl-(1->4)]-N-acetyl-alpha-D-muramoyl-L-alanyl-D-glutamyl-meso-2,6-diaminopimeloyl-D-alanyl-D-alanine + UDP + H(+) [RHEA:31227]
Other members. Genes: FHS55_000835 (A0A839Z3Q5), FHS55_000659 (A0A839Z4Z8), FHS55_001918 (A0A839Z6K3), FHS55_001302 (A0A839Z9F4), FHS55_002401 (A0A839ZAQ7), FHS55_002728 (A0A839ZBJ6), FHS55_002704 (A0A839ZBJ8), FHS55_002876 (A0A839ZBZ1), FHS55_003078 (A0A839ZCR4), murJ (FHS55_003450, A0A839ZDU9), FHS55_003978 (A0A839ZEU6), FHS55_003972 (A0A839ZEZ2), FHS55_004120 (A0A839ZF92), FHS55_004132 (A0A839ZFY8), FHS55_004589 (A0A839ZGH1)
